4-hydroxyphenylacetate degradation in Caballeronia choica

Class: Aromatic compound metabolism. Proteins placed by automatic annotation (unreviewed entries).

Other members. Genes: AWB68_04156 (A0A158JS26)
